Teichoic acid biosynthesis - Lactobacillus xylocopicola
KEGG pathway lxo00552
Organism: Lactobacillus xylocopicola (Prokaryotes > Bacteria > Bacilli > Lactobacillus)
The steps and any description are KEGG's general ones. This genome's genes are matched to them by orthology.
Class: Metabolism > Glycan biosynthesis and metabolism

Reactions:
di-trans,poly-cis-Undecaprenyl diphosphate => di-trans,poly-cis-Undecaprenyl phosphate. di-trans,poly-cis-Undecaprenyl diphosphate + H2O <=> di-trans,poly-cis-Undecaprenyl phosphate + Orthophosphate (R05627, EC 3.6.1.27). Catalysed by undecaprenyl-diphosphatase: KIM322_10410.
D-Alanine + (DAG)1 (Glc)2 (GlcNAc)1 (Gro)2 (*)1 (P)2 => (Ala)1 (DAG)1 (Glc)2 (GlcNAc)1 (Gro)2 (*)1 (P)2. ATP + D-Alanine + G13185 <=> AMP + Diphosphate + G13186 (R12812, EC 6.1.1.13). Catalysed by D-alanine--poly(phosphoribitol) ligase subunit 1: dltA (KIM322_14830); membrane protein involved in D-alanine export: dltB (KIM322_14820); D-alanine transfer protein: dltD (KIM322_14800); D-alanine--poly(phosphoribitol) ligase subunit 2: dltC (KIM322_14810).
D-Alanine + (DAG)1 (Gal)2 (Glc)1 (Gro)2 (*)1 (P)2 => (Ala)1 (DAG)1 (Gal)2 (Glc)1 (Gro)2 (*)1 (P)2. ATP + D-Alanine + G13192 <=> AMP + Diphosphate + G13193 (R12904, EC 6.1.1.13). Catalysed by D-alanine--poly(phosphoribitol) ligase subunit 1: dltA; membrane protein involved in D-alanine export: dltB; D-alanine transfer protein: dltD; D-alanine--poly(phosphoribitol) ligase subunit 2: dltC.
UDP-N-acetyl-D-glucosamine + di-trans,poly-cis-Undecaprenyl phosphate => N-Acetyl-alpha-D-glucosaminyl-diphospho-ditrans,octacis-undecaprenol. UDP-N-acetyl-D-glucosamine + di-trans,poly-cis-Undecaprenyl phosphate <=> N-Acetyl-alpha-D-glucosaminyl-diphospho-ditrans,octacis-undecaprenol + UMP (R12859, EC 2.7.8.33). Catalysed by UDP-GlcNAc:undecaprenyl-phosphate/decaprenyl-phosphate GlcNAc-1-phosphate transferase: KIM322_05000.
N-Acetyl-alpha-D-glucosaminyl-diphospho-ditrans,octacis-undecaprenol + UDP-N-acetyl-D-mannosamine => N-Acetyl-beta-D-mannosaminyl-(1->4)-N-acetyl-alpha-D-glucosaminyl-diphospho-ditrans,octacis-undecaprenol. UDP-N-acetyl-D-mannosamine + N-Acetyl-alpha-D-glucosaminyl-diphospho-ditrans,octacis-undecaprenol <=> N-Acetyl-beta-D-mannosaminyl-(1->4)-N-acetyl-alpha-D-glucosaminyl-diphospho-ditrans,octacis-undecaprenol + UDP (R06129, EC 2.4.1.187). Catalysed by N-acetylglucosaminyldiphosphoundecaprenol N-acetyl-beta-D-mannosaminyltransferase: tagA (KIM322_03380).
PolyGroP-WTA + UDP-D-glucose => alpha-Glycosylated WTA. n UDP-D-glucose + PolyGroP-WTA <=> n UDP + alpha-Glycosylated WTA (R12862, EC 2.4.1.52). Catalysed by poly(glycerol-phosphate) alpha-glucosyltransferase: tagE6 (KIM322_05490).
D-Alanine + alpha-Glycosylated WTA => (Ala)1 (Glc)1 (GlcNAc)1 (Gro)2 (ManNAc)1 (*)1 (P)2 (PP-Und)1. ATP + D-Alanine + alpha-Glycosylated WTA <=> AMP + Diphosphate + G13180 (R12863, EC 6.1.1.13). Catalysed by D-alanine--poly(phosphoribitol) ligase subunit 1: dltA; membrane protein involved in D-alanine export: dltB; D-alanine transfer protein: dltD; D-alanine--poly(phosphoribitol) ligase subunit 2: dltC.
D-Alanine + beta-Glycosylated WTA => (Ala)1 (Glc)1 (GlcNAc)1 (Gro)1 (ManNAc)1 (Rib-ol)2 (*)1 (P)3 (PP-Und)1. ATP + D-Alanine + beta-Glycosylated WTA <=> AMP + Diphosphate + G13171 (R12867, EC 6.1.1.13). Catalysed by D-alanine--poly(phosphoribitol) ligase subunit 1: dltA; membrane protein involved in D-alanine export: dltB; D-alanine transfer protein: dltD; D-alanine--poly(phosphoribitol) ligase subunit 2: dltC.
D-Alanine + alpha-O-GlcNAcylated WTA => (Ala)1 (GlcNAc)2 (Gro)2 (ManNAc)1 (Rib-ol)1 (*)1 (P)3 (PP-Und)1. ATP + D-Alanine + alpha-O-GlcNAcylated WTA <=> AMP + Diphosphate + G13175 (R12871, EC 6.1.1.13). Catalysed by D-alanine--poly(phosphoribitol) ligase subunit 1: dltA; membrane protein involved in D-alanine export: dltB; D-alanine transfer protein: dltD; D-alanine--poly(phosphoribitol) ligase subunit 2: dltC.
D-Alanine + beta-O-GlcNAcylated WTA => (Ala)1 (GlcNAc)2 (Gro)2 (ManNAc)1 (Rib-ol)1 (*)1 (P)3 (PP-Und)1. ATP + D-Alanine + beta-O-GlcNAcylated WTA <=> AMP + Diphosphate + G13177 (R12873, EC 6.1.1.13). Catalysed by D-alanine--poly(phosphoribitol) ligase subunit 1: dltA; membrane protein involved in D-alanine export: dltB; D-alanine transfer protein: dltD; D-alanine--poly(phosphoribitol) ligase subunit 2: dltC.
D-Alanine + (GlcNAc)2 (Gro)2 (ManNAc)1 (Rib-ol)1 (*)1 (P)3 (PP-Und)1 => (Ala)1 (GlcNAc)2 (Gro)2 (ManNAc)1 (Rib-ol)1 (*)1 (P)3 (PP-Und)1. ATP + D-Alanine + G13178 <=> AMP + Diphosphate + G13179 (R12875, EC 6.1.1.13). Catalysed by D-alanine--poly(phosphoribitol) ligase subunit 1: dltA; membrane protein involved in D-alanine export: dltB; D-alanine transfer protein: dltD; D-alanine--poly(phosphoribitol) ligase subunit 2: dltC.
Phosphatidylglycerol + Glc2-DAG => GroP-Glc2DAG. Phosphatidylglycerol + Glc2-DAG <=> 1,2-Diacyl-sn-glycerol + GroP-Glc2DAG (R12900, EC 2.7.8.20). Catalysed by lipoteichoic acid synthase: KIM322_03700, KIM322_05890.
Phosphatidylglycerol + GroP-Glc2DAG => Polyglycerolphosphate lipoteichoic acid. n Phosphatidylglycerol + GroP-Glc2DAG <=> n 1,2-Diacyl-sn-glycerol + Polyglycerolphosphate lipoteichoic acid (R12901). Catalysed by lipoteichoic acid synthase: KIM322_03700, KIM322_05890.
UDP-D-glucose + 1,2-Diacyl-sn-glycerol => alpha-Glc-DAG. UDP-D-glucose + 1,2-Diacyl-sn-glycerol <=> UDP + alpha-Glc-DAG (R12902, EC 2.4.1.337). Catalysed by 1,2-diacylglycerol 3-alpha-glucosyltransferase: KIM322_03670.
UDP-D-galactose + alpha-Glc-DAG => GalGlc-DAG. UDP-D-galactose + alpha-Glc-DAG <=> UDP + GalGlc-DAG (R12903, EC 2.4.1.-). Catalysed by 1,2-diacylglycerol-3-alpha-glucose alpha-1,2-galactosyltransferase: KIM322_03680.
Phosphatidylglycerol + GroP-Gal-Glc-DAG => Polyglycerolphosphate lipoteichoic acid. n Phosphatidylglycerol + GroP-Gal-Glc-DAG <=> n 1,2-Diacyl-sn-glycerol + Polyglycerolphosphate lipoteichoic acid (R12813). Catalysed by lipoteichoic acid synthase: KIM322_03700, KIM322_05890.

Other genes on the map:
KIM322_12940: transcriptional regulator [K01005; EC 2.7.8.-]
lytR_1 (KIM322_13170): transcriptional regulator [K01005; EC 2.7.8.-]
